Transport, Outer Membrane Porin in Desulfopila aestuarii DSM 18488
Subsystem of EMBL GEMs Desulfopila aestuarii DSM 18488, a genome-scale metabolic model of Desulfopila aestuarii DSM 18488. It holds 59 reactions and 4 genes.
The model file names no subsystems; reactions are grouped by the subsystem or pathway that their identifiers have in BiGG, VMH, KEGG or MetaCyc, so a group may be only a fragment of its pathway.

1. O-Acetyl-L-serine transport via diffusion (extracellular to periplasm) (ACSERtex)
   O-Acetyl-L-serine [extracellular space] <-> O-Acetyl-L-serine [periplasm]

2. Acetate transport via diffusion (extracellular to periplasm) (ACtex)
   Acetate [extracellular space] <-> Acetate [periplasm]
   Genes: WP_073612222.1 or WP_084553799.1

3. Arsenite transport via diffusion (extracellular to periplasm) (ASO3tex)
   Arsenite [extracellular space] <-> Arsenite [periplasm]

4. L-aspartate transport via diffusion (extracellular to periplasm) (ASPtex)
   L-Aspartate [extracellular space] <-> L-Aspartate [periplasm]

5. Butyrate transport via diffusion (extracellular to periplasm) (BUTtex)
   Butyrate (n-C4:0) [extracellular space] <-> Butyrate (n-C4:0) [periplasm]
   Genes: WP_073612222.1 or WP_084553799.1

6. Calcium (Ca+2) transport via diffusion (extracellular to periplasm) (CA2tex), EC 3.6.3.8
   Calcium [extracellular space] <-> Calcium [periplasm]
   Genes: WP_073612222.1 or WP_084553799.1

7. Cadmium (Cd+2) transport via diffusion (extracellular to periplasm) (CD2tex)
   Cadmium [extracellular space] <-> Cadmium [periplasm]
   Genes: WP_073612222.1 or WP_084553799.1

8. Chloride (Cl-1) transport via diffusion (extracellular to periplasm) (CLtex)
   Chloride [extracellular space] <-> Chloride [periplasm]
   Genes: WP_073612222.1 or WP_084553799.1

9. CO2 transport via diffusion (extracellular to periplasm) (CO2tex)
   CO2 [extracellular space] <-> CO2 [periplasm]
   Genes: WP_073612222.1 or WP_084553799.1

10. Cobalt (Co+2) transport via diffusion (extracellular to periplasm) (COBALT2tex)
   Co2+ [extracellular space] <-> Co2+ [periplasm]
   Genes: WP_073612222.1 or WP_084553799.1

11. Copper (Cu+2) transport via diffusion (extracellular to periplasm) (CU2tex)
   Cu2+ [extracellular space] <-> Cu2+ [periplasm]
   Genes: WP_073612222.1 or WP_084553799.1

12. Copper (Cu+1) transport via diffusion (extracellular to periplasm) (CUtex)
   Cu+ [extracellular space] <-> Cu+ [periplasm]
   Genes: WP_073612222.1 or WP_084553799.1

13. Decanoate transport via diffusion (extracellular to periplasm) (DCAtex)
   Decanoate (n-C10:0) [extracellular space] <-> Decanoate (n-C10:0) [periplasm]

14. Ethanol transport via diffusion (extracellular to periplasm) (ETOHtex)
   Ethanol [extracellular space] <-> Ethanol [periplasm]
   Genes: WP_073612222.1 or WP_084553799.1

15. Iron (II) transport via diffusion (extracellular to periplasm) (FE2tex)
   Fe2+ [extracellular space] <-> Fe2+ [periplasm]
   Genes: WP_073612222.1 or WP_084553799.1

16. Iron (III) transport via diffusion (extracellular to periplasm) (FE3tex)
   Fe3+ [extracellular space] <-> Fe3+ [periplasm]
   Genes: WP_073612222.1 or WP_084553799.1

17. Formate transport via diffusion (extracellular to periplasm) (FORtex)
   Formate [extracellular space] <-> Formate [periplasm]
   Genes: WP_073612222.1 or WP_084553799.1

18. Glycero-3-phosphoethanolamine transport via diffusion (extracellular to periplasm) (G3PEtex)
   Sn-Glycero-3-phosphoethanolamine [extracellular space] <-> Sn-Glycero-3-phosphoethanolamine [periplasm]

19. Glucose transport via diffusion (extracellular to periplasm) (GLCtex)
   D-Glucose [extracellular space] <-> D-Glucose [periplasm]

20. D-glucuronat transport via diffusion (extracellular to periplasm) (GLCURtex)
   D-Glucuronate [extracellular space] <-> D-Glucuronate [periplasm]
   Genes: WP_073612222.1 or WP_084553799.1

21. Glycine betaine transport via diffusion (extracellular to periplasm) (GLYBtex)
   Glycine betaine [extracellular space] <-> Glycine betaine [periplasm]

22. Glycerol transport via diffusion (extracellular to periplasm) (GLYCtex)
   Glycerol [extracellular space] <-> Glycerol [periplasm]
   Genes: WP_073612222.1 or WP_084553799.1

23. Glycine transport via diffusion (extracellular to periplasm) (GLYtex)
   Glycine [extracellular space] <-> Glycine [periplasm]

24. H2O transport via diffusion (extracellular to periplasm) (H2Otex)
   H2O [extracellular space] <-> H2O [periplasm]
   Genes: WP_073612222.1 or WP_073613934.1 or WP_084553799.1 (can also be spontaneous)

25. Hydrogen transport via diffusion (extracellular to periplasm) (H2tex)
   H2 [extracellular space] <-> H2 [periplasm]
   Genes: WP_073612222.1 or WP_084553799.1

26. L-histidine transport via diffusion (extracellular to periplasm) (HIStex)
   L-Histidine [extracellular space] <-> L-Histidine [periplasm]
   Genes: WP_073611917.1

27. Proton transport via diffusion (extracellular to periplasm) (Htex)
   H+ [extracellular space] <-> H+ [periplasm]
   Genes: WP_073612222.1 or WP_084553799.1

28. Hexanoate transport via diffusion (extracellular to periplasm) (HXAtex)
   Hexanoate (n-C6:0) [extracellular space] <-> Hexanoate (n-C6:0) [periplasm]

29. Hypoxanthine transport via diffusion (extracellular to periplasm) (HYXNtex)
   Hypoxanthine [extracellular space] <-> Hypoxanthine [periplasm]
   Genes: WP_073612222.1 or WP_084553799.1

30. L-isoleucine transport via diffusion (extracellular to periplasm) (ILEtex)
   L-Isoleucine [extracellular space] <-> L-Isoleucine [periplasm]
   Genes: WP_073612222.1 or WP_084553799.1

31. Potassium transport via diffusion (extracellular to periplasm) (Ktex)
   Potassium [extracellular space] <-> Potassium [periplasm]
   Genes: WP_073612222.1 or WP_084553799.1

32. L-alanyl-L-glutamate transport via diffusion (extracellular to periplasm) (LALALGLUtex)
   L-alanine-L-glutamate [extracellular space] <-> L-alanine-L-glutamate [periplasm]

33. L-leucine transport via diffusion (extracellular to periplasm) (LEUtex)
   L-Leucine [extracellular space] <-> L-Leucine [periplasm]
   Genes: WP_073612222.1 or WP_084553799.1

34. L-lysine transport via diffusion (extracellular to periplasm) (LYStex)
   L-Lysine [extracellular space] <-> L-Lysine [periplasm]
   Genes: WP_073612222.1 or WP_084553799.1

35. Malate transport via diffusion (extracellular to periplasm) (MALtex)
   L-Malate [extracellular space] <-> L-Malate [periplasm]

36. Methanol transport via diffusion (extracellular to periplasm) (MEOHtex)
   Methanol [extracellular space] <-> Methanol [periplasm]
   Genes: WP_073612222.1 or WP_084553799.1

37. L-methionine transport via diffusion (extracellular to periplasm) (METtex)
   L-Methionine [extracellular space] <-> L-Methionine [periplasm]

38. Magnesium (Mg+2) transport via diffusion (extracellular to periplasm) (MG2tex)
   Magnesium [extracellular space] <-> Magnesium [periplasm]
   Genes: WP_073612222.1 or WP_084553799.1

39. Manganese (Mn+2) transport via diffusion (extracellular to periplasm) (MNtex)
   Mn2+ [extracellular space] <-> Mn2+ [periplasm]
   Genes: WP_073612222.1 or WP_084553799.1

40. Molybdate transport via diffusion (extracellular to periplasm) (MOBDtex)
   Molybdate [extracellular space] <-> Molybdate [periplasm]
   Genes: WP_073612222.1 or WP_084553799.1

41. Sodium transport via diffusion (extracellular to periplasm) (NAtex)
   Sodium [extracellular space] <-> Sodium [periplasm]
   Genes: WP_073612222.1 or WP_084553799.1

42. Ammonia transport via diffusion (extracellular to periplasm) (NH4tex)
   Ammonium [extracellular space] <-> Ammonium [periplasm]
   Genes: WP_073612222.1 or WP_084553799.1 (can also be spontaneous)

43. Nickel transport via diffusion (extracellular to periplasm) (NI2tex)
   Nickel [extracellular space] <-> Nickel [periplasm]
   Genes: WP_073612222.1 or WP_084553799.1

44. Nitrite transport via diffusion (extracellular to periplasm) (NO2tex)
   Nitrite [extracellular space] <-> Nitrite [periplasm]
   Genes: WP_073612222.1 or WP_084553799.1

45. Nitrate transport via diffusion (extracellular to periplasm) (NO3tex)
   Nitrate [extracellular space] <-> Nitrate [periplasm]
   Genes: WP_073612222.1 or WP_084553799.1

46. Octanoate transport via diffusion (extracellular to periplasm) (OCTAtex)
   Octanoate (n-C8:0) [extracellular space] <-> Octanoate (n-C8:0) [periplasm]

47. Ornithine transport via diffusion (extracellular to periplasm) (ORNtex)
   Ornithine [extracellular space] <-> Ornithine [periplasm]

48. Phosphate transport via diffusion (extracellular to periplasm) (PItex)
   Phosphate [extracellular space] <-> Phosphate [periplasm]
   Genes: WP_073612222.1 or WP_084553799.1

49. Propionate transport via diffusion (PPAtex)
   Propionate (n-C3:0) [extracellular space] <-> Propionate (n-C3:0) [periplasm]
   Genes: WP_073612222.1 or WP_084553799.1

50. L-Prolinylglycine transport via diffusion (extracellular to periplasm) (PROGLYtex)
   L-Prolinylglycine [extracellular space] <-> L-Prolinylglycine [periplasm]

51. Putrescine transport via diffusion (extracellular to periplasm) (PTRCtex)
   Putrescine [extracellular space] <-> Putrescine [periplasm]

52. Pyruvate transport via diffusion (extracellular to periplasm) (PYRtex)
   Pyruvate [extracellular space] <-> Pyruvate [periplasm]
   Genes: WP_073612222.1 or WP_084553799.1

53. Ribose transport via diffusion (extracellular to periplasm) (RIBtex)
   D-Ribose [extracellular space] <-> D-Ribose [periplasm]

54. Sulfate transport via diffusion (extracellular to periplasm) (SO4tex)
   Sulfate [extracellular space] <-> Sulfate [periplasm]
   Genes: WP_073612222.1 or WP_084553799.1

55. Spermidine transport via diffusion (extracellular to periplasm) (SPMDtex)
   Spermidine [extracellular space] <-> Spermidine [periplasm]

56. D-tartrate transport via diffusion (extracellular to periplasm) (TARTRDtex)
   D-tartrate [extracellular space] <-> D-tartrate [periplasm]

57. L-valine transport via diffusion (extracellular to periplasm) (VALtex)
   L-Valine [extracellular space] <-> L-Valine [periplasm]
   Genes: WP_073612222.1 or WP_084553799.1

58. D-xylose transport via diffusion (extracellular to periplasm) (XYLtex)
   D-Xylose [extracellular space] <-> D-Xylose [periplasm]

59. Zinc (Zn+2) transport via diffusion (extracellular to periplasm) (Zn2tex)
   Zinc [extracellular space] <-> Zinc [periplasm]
   Genes: WP_073612222.1 or WP_084553799.1

Genes: WP_073612222.1, WP_084553799.1, WP_073613934.1, WP_073611917.1